A KEGG organism pathway
Organism: Sorex fumeus (smoky shrew) (Eukaryotes > Animals > Mammals > Eulipotyphla)
The steps and any description are KEGG's general ones. This genome's genes are matched to them by orthology.

## Genes
POLD1 (130043553): (RefSeq) DNA polymerase delta catalytic subunit [K02327; EC 2.7.7.7]
POLD2 (130022686): DNA polymerase delta subunit 2 [K02328]
SSBP1 (130032336): single-strand DNA-binding protein [K03111]
130033539: single-strand DNA-binding protein [K03111]
POLD3 (130025057): DNA polymerase delta subunit 3 [K03504]
POLD4 (130040060): DNA polymerase delta subunit 4 [K03505]
PCNA (130030787): proliferating cell nuclear antigen [K04802]
RPA1 (130036110): replication factor A1 [K07466]
130025372: DNA mismatch repair protein MLH1 [K08734]
MLH1 (130037322): DNA mismatch repair protein MLH1 [K08734]
MSH2 (130026197): DNA mismatch repair protein MSH2 [K08735]
MSH3 (130021694): DNA mismatch repair protein MSH3 [K08736]
MSH6 (130028957): DNA mismatch repair protein MSH6 [K08737]
MLH3 (130041539): DNA mismatch repair protein MLH3 [K08739]
RPA2 (130031354): replication factor A2 [K10739]
RPA3 (130027328): replication factor A3 [K10740]
EXO1 (130045425): exonuclease 1 [K10746; EC 3.1.-.-]
LIG1 (130043623): (RefSeq) DNA ligase 1 isoform X1 [K10747; EC 6.5.1.1, 6.5.1.6, 6.5.1.7]
RFC1 (130034018): replication factor C subunit 1 [K10754]
RFC2 (130017519): replication factor C subunit 2/4 [K10755]
RFC4 (130030043): replication factor C subunit 2/4 [K10755]
RFC3 (130017240): replication factor C subunit 3/5 [K10756]
RFC5 (130039146): replication factor C subunit 3/5 [K10756]
PMS2 (130036611): DNA mismatch repair protein PMS2 [K10858]

This pathway is Mismatch repair - Sorex fumeus (smoky shrew).
KEGG pathway sfum03430
Class: Genetic Information Processing > Replication and repair

DNA mismatch repair (MMR) is a highly conserved biological pathway that plays a key role in maintaining genomic stability. MMR corrects DNA mismatches generated during DNA replication, thereby preventing mutations from becoming permanent in dividing cells. MMR also suppresses homologous recombination and was recently shown to play a role in DNA damage signaling. Defects in MMR are associated with genome-wide instability, predisposition to certain types of cancer including HNPCC, resistance to certain chemotherapeutic agents, and abnormalities in meiosis and sterility in mammalian systems. The Escherichia coli MMR pathway has been extensively studied and is well characterized. In E. coli, the mismatch-activated MutS-MutL-ATP complex licenses MutH to incise the nearest unmethylated GATC sequence. UvrD and an exonuclease generate a gap. This gap is filled by pol III and DNA ligase. The GATC sites are then methylated by Dam. Several human MMR proteins have been identified based on their homology to E. coli MMR proteins. These include human homologs of MutS and MutL. Although E. coli MutS and MutL proteins are homodimers, human MutS and MutL homologs are heterodimers. The role of hemimethylated dGATC sites as a signal for strand discrimination is not conserved from E. coli to human. Human MMR is presumed to be nick-directed in vivo, and is thought to discriminate daughter and template strands using a strand-specific nick.
